Carbohydrate-active enzymes of one genome, by CAZy family (locus or protein name [GenBank protein]).
Glycoside Hydrolases (GH) in 33 proteins; GlycosylTransferases (GT) in 48 proteins; Polysaccharide Lyases (PL) in 1 proteins; Carbohydrate Esterases (CE) in 3 proteins; Carbohydrate-Binding Modules (CBM) in 5 proteins

GH1
  FIV09_06390 (BglB) [QFS82451.1]
GH3
  FIV09_09875 (NagZ) [QFS83131.1]
GH5
  FIV09_12910 [QFS83730.1]
GH13
  FIV09_05555 (Mall1) (fragment) [QFS82288.1]
  FIV09_09680 (Mall2) [QFS83094.1]
GH23
  FIV09_20040 (Slt6) [QFS85145.1]
  FIV09_19675 [QFS85072.1]
  FIV09_19650 (Slt5) [QFS85067.1]
  FIV09_20065 [QFS85150.1]
  FIV09_03095 [QFS81805.1]
  FIV09_16850 (Slt4) [QFS84509.1]
  FIV09_16720 [QFS84483.1]
  FIV09_03425 (Slt1) [QFS81869.1]
  FIV09_10810 (Slt3) [QFS83316.1]
  FIV09_08880 (Slt2) [QFS82935.1]
GH36
  FIV09_00210 (RafA) [QFS81245.1]
GH42
  FIV09_00255 [QFS81254.1]
GH63
  FIV09_02580 [QFS81702.1]
GH78
  FIV09_12130 [QFS83577.1]
GH102
  FIV09_17995 (MltA) [QFS84736.1]
GH103
  FIV09_01010 (Mltb2) [QFS81394.1]
  FIV09_06620 (Mltb3) [QFS82496.1]
  FIV09_07850 (Mltb4) [QFS82731.1]
  FIV09_00635 (Mltb1) [QFS81320.1]
GH108
  FIV09_06560 [QFS82484.1]
GH186
  FIV09_11645 (MdoG) [QFS83482.1]
GH188
  FIV09_18565 (Pht6) [QFS84850.1]
GHnc
  FIV09_04295 [QFS82041.1]
  FIV09_16685 [QFS84476.1]
  FIV09_12860 [QFS83720.1]
  FIV09_13895 [QFS83924.1]
GT2
  FIV09_11640 (MdoH) [QFS83481.1]
  FIV09_05525 [QFS82282.1]
  FIV09_17280 (PgaC) [QFS84595.1]
  FIV09_12865 (YkoT) [QFS83721.1]
  FIV09_17265 (WbbL) [QFS84592.1]
  FIV09_17240 [QFS84587.1]
  FIV09_16980 (EpsH) [QFS84535.1]
  FIV09_18455 (WfgD) [QFS84828.1]
  FIV09_07720 [QFS82705.1]
GT4
  FIV09_16625 (Msha3) [QFS84464.1]
  FIV09_06305 (EpsF) [QFS82434.1]
  FIV09_05905 (Pimb1) [QFS82355.1]
  FIV09_06340 (Pgla1) [QFS82441.1]
  FIV09_16995 [QFS84538.1]
  FIV09_04490 (TuaC) [QFS82080.1]
  FIV09_06345 (PglH) [QFS82442.1]
  FIV09_17235 (Kane2) [QFS84586.1]
  FIV09_12070 (Pgla2) [QFS83567.1]
  FIV09_17215 (Kane1) [QFS84582.1]
  FIV09_19300 (EpsD) [QFS84997.1]
  FIV09_19305 (Pimb2) [QFS84998.1]
  FIV09_06330 (Msha2) [QFS82439.1]
  FIV09_03105 (Msha1) [QFS81807.1]
GT5
  FIV09_09725 (Glga1) [QFS83103.1]
GT8
  FIV09_06865 [QFS82545.1]
GT14
  FIV09_17095 [QFS84558.1]
  FIV09_17005 [QFS84540.1]
GT19
  FIV09_10725 (LpxB) [QFS83299.1]
GT20
  FIV09_09210 (GgpS) [QFS83001.1]
GT26
  FIV09_17230 (TagA) [QFS84585.1]
GT28
  FIV09_04125 (MurG) [QFS82007.1]
GT30
  FIV09_00845 (Waaa1) [QFS81361.1]
  FIV09_05910 (Waaa2) [QFS82356.1]
GT35
  FIV09_09710 (MalP) [QFS83100.1]
GT51
  FIV09_16075 (Pbpg2) [QFS84355.1]
  FIV09_17450 (PbpF) [QFS84628.1]
  FIV09_11205 (MrcA) [QFS83394.1]
  FIV09_15920 (Pbpg1) [QFS84324.1]
GT70
  FIV09_19275 (GumK) [QFS84992.1]
GT107+GT107
  FIV09_13480 [QFS83841.1]
GT119
  FIV09_01545 (MrdB) [QFS81500.1]
  FIV09_04120 (FtsW) [QFS82006.1]
GTnc
  FIV09_07650 [QFS82691.1]
  FIV09_17000 [QFS84539.1]
  FIV09_12915 [QFS83731.1]
  FIV09_10190 (Gtf1) [QFS83194.1]
  FIV09_00605 [QFS81314.1]
  FIV09_07660 [QFS82693.1]
PL1
  FIV09_06315 [QFS82436.1]
CE4
  FIV09_12705 (UaO) [QFS83689.1]
CE9
  FIV09_06615 (NagA) [QFS82495.1]
CE11
  FIV09_04170 (LpxC) (fragment) [QFS82016.1]
CBM48+GH13
  FIV09_09715 (GlgB) [QFS83101.1]
  FIV09_09730 (GlgX) [QFS83104.1]
CBM50
  FIV09_01280 [QFS81447.1]
  FIV09_09040 [QFS82967.1]
CBM50+CBM50
  FIV09_07560 (NlpD) [QFS82673.1]

The entry described above is Roseivivax sp. THAF197b.